Glycerol degradation via glycerol kinase pathway in Sneathiella litorea

Class: Polyol metabolism. Proteins placed by automatic annotation (unreviewed entries).

Sub-pathway: sn-glycerol 3-phosphate from glycerol
Step 1 of 1: glycerol kinase (EC 2.7.1.30). Genes: glpK (GQE98_12050, A0A6L8W8B1)
  glycerol + ATP = sn-glycerol 3-phosphate + ADP + H(+) [RHEA:21644]
